A KEGG organism pathway
Organism: Brevibacillus humidisoli (Prokaryotes > Bacteria > Bacilli > Brevibacillus)
Derived from the reference map by orthology, which does not show that the pathway is active here.

[Interactions and regulation (reference wiring, genes placed by orthology)]
LOK74_03500 [iscS]/LOK74_12925 [iscS] activates LOK74_11075 [TST]/LOK74_11125 [TST].
LOK74_03500 [iscS]/LOK74_12925 [iscS] activates LOK74_04395 [tusA].
LOK74_03500 [iscS]/LOK74_12925 [iscS] activates LOK74_14835 [moeB].
LOK74_03500 [iscS]/LOK74_12925 [iscS] activates thiI.

[Genes]
LOK74_03500: cysteine desulfurase [K04487; EC 2.8.1.7]
LOK74_12925: cysteine desulfurase [K04487; EC 2.8.1.7]
LOK74_11075: sulfurtransferase [K01011; EC 2.8.1.1, 2.8.1.2]
LOK74_11125: sulfurtransferase [K01011; EC 2.8.1.1, 2.8.1.2]
LOK74_04395: sulfurtransferase TusA family protein [K04085; EC 2.8.1.-]
mnmA (LOK74_09475): tRNA 2-thiouridine(34) synthase MnmA [K00566; EC 2.8.1.13]
moaD (LOK74_08825): molybdopterin converting factor subunit 1 [K03635; EC 2.8.1.12]
moaA (LOK74_08820): GTP 3',8-cyclase MoaA [K03639; EC 4.1.99.22]
LOK74_14835: ThiF family adenylyltransferase [K21029; EC 2.7.7.80]
moaC (LOK74_14830): cyclic pyranopterin monophosphate synthase MoaC [K03637; EC 4.6.1.17]
LOK74_23760: MogA/MoaB family molybdenum cofactor biosynthesis protein [K03831; EC 2.7.7.75]
LOK74_14080: molybdenum cofactor biosynthesis protein MoaB [K03638; EC 2.7.7.75]
thiI (LOK74_03505): tRNA 4-thiouridine(8) synthase ThiI [K03151; EC 2.8.1.4]
thiS (LOK74_07450): sulfur carrier protein ThiS [K03154]

This pathway is Sulfur relay system - Brevibacillus humidisoli.
KEGG pathway bhui04122
Class: Genetic Information Processing > Folding, sorting and degradation
